A KEGG organism pathway
Organism: Pyrus communis (pear) (Eukaryotes > Plants > Eudicots > Rose family)
The steps and any description are KEGG's general ones. This genome's genes are matched to them by orthology.
Only part of this genome's gene assignments is listed here.

[Genes]
137711406: cyclin-dependent kinase D-3-like [K02202; EC 2.7.11.22, 2.7.11.23]
137713254: cyclin-dependent kinase D-3-like [K02202; EC 2.7.11.22, 2.7.11.23]
137713681: TATA-box-binding protein 1 [K03120]
137715543: TATA-box-binding protein-like [K03120]
137741747: TATA-box-binding protein-like [K03120]
137745042: TATA-box-binding protein 1-like [K03120]
137745102: TATA-box-binding protein 2-like isoform X1 [K03120]
137718470: transcription initiation factor TFIIA small subunit [K03123]
HAF01 (137723298): transcription initiation factor TFIID subunit 1 [K03125; EC 2.3.1.48, 2.7.11.1]
EER4 (137739628): transcription initiation factor TFIID subunit 12b [K03126]
TAF13 (137748476): transcription initiation factor TFIID subunit 13 [K03127]
TAF2 (137709872): transcription initiation factor TFIID subunit 2 [K03128]
137710314: transcription initiation factor TFIID subunit 4b-like isoform X1 [K03129]
137716262: transcription initiation factor TFIID subunit 4b-like isoform X1 [K03129]
137717629: transcription initiation factor TFIID subunit 5 [K03130]
TAF11 (137729411): transcription initiation factor TFIID subunit 11 [K03135]
137712843: uncharacterized protein [K03136]
137713632: general transcription and DNA repair factor IIH subunit TFB1-3-like [K03141]
GTF2H2 (137716170): transcription initiation factor TFIIH subunit 2 [K03142]
137745406: transcription initiation factor TFIIH subunit 3 [K03143]
CYCH;1 (137745065): cyclin H [K06634]
137743004: CDK-activating kinase assembly factor MAT1 [K10842]
137710700: DNA excision repair protein ERCC-3 [K10843; EC 5.6.2.4]
137715729: DNA excision repair protein ERCC-2 [K10844; EC 5.6.2.3]

Name of this pathway: Basal transcription factors - Pyrus communis (pear)
KEGG pathway pcox03022
Class: Genetic Information Processing > Transcription
